# Cell cycle organisation > germline development > male germ cell division > E3 ubiquitin protein ligase (APD)

Organism: Glycine max
Source: MapMan bin assignment (PLAZA 5.0)

Genes assigned to this bin (5):
- LOC100791057 (E3 ubiquitin-protein ligase APD2)
- LOC100777075 (E3 ubiquitin-protein ligase APD1)
- Glyma.18G062700
- LOC100794488 (E3 ubiquitin-protein ligase APD1)
- LOC100777141 (E3 ubiquitin-protein ligase APD2)

Identifier: 13.7.1.4
Parent bin: Cell cycle organisation > germline development > male germ cell division
